One subsystem of AGORA2 Eggerthella lenta AB8n2, a genome-scale metabolic model of Eggerthella lenta AB8n2, version 2.01: 3 reactions and 2 genes.

reaction | equation | compartment | EC | gene rule | PMID
Digitoxin reduction | Digitoxin + H+ + NADH <=> 20,22-Dihydrodigitoxin + NAD+ | cytosol | - | cgr2 | -
Digitoxin reduction | Digoxin + 2 H+ + NADH <=> Dihydrodigoxin + NAD+ | cytosol | - | cgr2 | -
Dopamine dehydroxylase | Dopamine + H+ + NADH => H2O + m-Tyramine + NAD+ | cytosol | - | Dadh | -

Genes: cgr2, Dadh

Subsystem: Drug metabolism